Cell cycle - Caulobacter - Bradyrhizobium symbiodeficiens
KEGG pathway bsym04112
Organism: Bradyrhizobium symbiodeficiens (Prokaryotes > Bacteria > Alphaproteobacteria > Bradyrhizobium)
Derived from the reference map by orthology, which does not show that the pathway is active here.
Class: Cellular Processes > Cell growth and death

Interactions and regulation (reference wiring, genes placed by orthology)
  CIT39_09270 [pleC]/CIT39_10735 [pleC] activates CIT39_17250 [pleD] by phosphorylation.
  CIT39_09270 [pleC]/CIT39_10735 [pleC] inhibits CIT39_17255 [divK] by dephosphorylation.
  CIT39_09270 [pleC]/CIT39_10735 [pleC] binds CIT39_08975 [divJ].
  CIT39_17255 [divK] inhibits CIT39_20355 [cckA].
  CIT39_20355 [cckA] activates CIT39_03875 [chpT] by phosphorylation.
  CIT39_03875 [chpT] activates CIT39_03940 [ctrA] by phosphorylation.
  CIT39_03875 [chpT] inhibits CIT39_01210 [cpdR]/CIT39_01745 [cpdR] by phosphorylation.
  CIT39_03940 [ctrA] induces expression of CIT39_17255 [divK], CIT39_23800 [ftsQ], ftsZ, ftsA, ftsW, murG, CIT39_05815 [ccrM], CIT39_09160 [flp] group (CIT39_09160 [flp], CIT39_13030 [flp], CIT39_23745 [flp], CIT39_25970 [flp], CIT39_26875 [flp]) and CIT39_17250 [pleD].
  CIT39_08975 [divJ] activates CIT39_17255 [divK] and CIT39_17250 [pleD] by phosphorylation.
  dnaA induces expression of CIT39_12200 [dnaB].
  lon inhibits CIT39_05815 [ccrM].
  clpX inhibits CIT39_03940 [ctrA].
  clpX inhibits CIT39_01210 [cpdR]/CIT39_01745 [cpdR].

Genes
  lon (CIT39_16370): endopeptidase La [K01338; EC 3.4.21.53]
  lon (CIT39_22020): endopeptidase La [K01338; EC 3.4.21.53]
  dnaA (CIT39_30330): chromosomal replication initiator protein DnaA [K02313]
  CIT39_12200: replicative DNA helicase [K02314; EC 5.6.2.3]
  CIT39_17250: PleD family two-component system response regulator [K02488; EC 2.7.7.65]
  murG (CIT39_23820): undecaprenyldiphospho-muramoylpentapeptide beta-N-acetylglucosaminyltransferase [K02563; EC 2.4.1.227]
  CIT39_09160: Flp family type IVb pilin [K02651]
  CIT39_13030: Flp family type IVb pilin [K02651]
  CIT39_23745: Flp family type IVb pilin [K02651]
  CIT39_25970: Flp family type IVb pilin [K02651]
  CIT39_26875: Flp family type IVb pilin [K02651]
  ftsZ (CIT39_23790): cell division protein FtsZ [K03531]
  clpX (CIT39_16375): ATP-dependent Clp protease ATP-binding subunit ClpX [K03544]
  ftsW (CIT39_23825): putative lipid II flippase FtsW [K03588; EC 2.4.99.28]
  CIT39_23800: cell division protein FtsQ/DivIB [K03589]
  ftsA (CIT39_23795): cell division protein FtsA [K03590]
  CIT39_09270: ATP-binding protein [K07716; EC 2.7.13.3]
  CIT39_10735: HAMP domain-containing sensor histidine kinase [K07716; EC 2.7.13.3]
  CIT39_08975: PAS domain-containing sensor histidine kinase [K11357; EC 2.7.13.3]
  CIT39_17255: response regulator [K11443]
  rseP (CIT39_16000): RIP metalloprotease RseP [K11749; EC 3.4.24.-]
  CIT39_05815: site-specific DNA-methyltransferase [K13581; EC 2.1.1.72]
  CIT39_03940: response regulator transcription factor [K13584]
  CIT39_20355: PAS domain-containing protein [K13587; EC 2.7.13.3]
  CIT39_03875: histidine phosphotransferase family protein [K13588]
  CIT39_01210: response regulator [K13589]
  CIT39_01745: response regulator [K13589]
